Organism: Bacterioplanes sanyensis NV9, genome GCF_002237535.1 (Gammaproteobacteria); 5 of 8 orthologous groups of one pathway present.

- CysN, Sulfate adenylyltransferase large subunit (COG2895; EC 2.7.7.4): CHH28_RS12275 (WP_094060580.1, 536 aa)
  sulfate + ATP + H(+) = adenosine 5'-phosphosulfate + diphosphate
- CysH, Phosphoadenylyl sulfate (PAPS) reductase (COG0175; EC 1.8.4.8): CHH28_RS04275 (WP_233243737.1, 305 aa), CHH28_RS12280 (WP_094060581.1, 302 aa), CHH28_RS15015 (WP_094061075.1, 241 aa)
  [thioredoxin]-disulfide + sulfite + adenosine 3',5'-bisphosphate + 2 H(+) = [thioredoxin]-dithiol + 3'-phosphoadenylyl sulfate
- CysI, Sulfite reductase beta subunit (hemoprotein) (COG0155; EC 1.8.1.2): CHH28_RS14085 (WP_094060908.1, 553 aa)
  hydrogen sulfide + 3 NADP(+) + 3 H2O = sulfite + 3 NADPH + 4 H(+)
- CysE, Serine acetyltransferase (COG1045; EC 2.3.1.30): CHH28_RS11265 (WP_094060401.1, 287 aa)
  L-serine + acetyl-CoA = O-acetyl-L-serine + CoA
- CysK, Cysteine synthase (COG0031; EC 2.5.1.47): CHH28_RS11175 (WP_094060386.1, 302 aa), CHH28_RS16940 (WP_094061429.1, 316 aa)
  O-acetyl-L-serine + hydrogen sulfide = L-cysteine + acetate
Not found in this genome: MET3 (COG2046), CysC (COG0529), CysJ (COG0369)

Pathway or system: Cysteine biosynthesis.
